Organism: Shewanella maritima. Proteins placed by automatic annotation (unreviewed entries).

Sub-pathway: 5-phospho-alpha-D-ribose 1-diphosphate from D-ribose 5-phosphate (route I)
Step 1 of 1: ribose-phosphate diphosphokinase (EC 2.7.6.1). Genes: prs (EXU30_06030, A0A411PFN9)
  D-ribose 5-phosphate + ATP = 5-phospho-alpha-D-ribose 1-diphosphate + AMP + H(+) [RHEA:15609]

Not placed at a step:
Member: phosphopentomutase (EC 5.4.2.7). Genes: deoB (EXU30_05385, A0A411PF77)
  2-deoxy-alpha-D-ribose 1-phosphate = 2-deoxy-D-ribose 5-phosphate [RHEA:27658]
  alpha-D-ribose 1-phosphate = D-ribose 5-phosphate [RHEA:18793]

Pathway: 5-phospho-alpha-D-ribose 1-diphosphate biosynthesis (metabolic intermediate biosynthesis) in Shewanella maritima.
